# Protein homeostasis > proteolysis > serine-type peptidase activities > chloroplast Clp-type protease complex > adaptor component ClpF

Organism: Actinidia chinensis
Source: MapMan bin assignment (PLAZA 5.0)

Genes assigned to this bin (2):
- Actinidia19922
- Actinidia31948

Identifier: 19.4.2.9.7
Parent bin: Protein homeostasis > proteolysis > serine-type peptidase activities > chloroplast Clp-type protease complex
